Lipid metabolism > phytosterol biosynthesis > plant sterol pathway > sterol delta7 reductase
Davidia involucrata, MapMan bin assignment (PLAZA 5.0)

Identifier: 5.5.1.6
Parent bin: Lipid metabolism > phytosterol biosynthesis > plant sterol pathway

Genes assigned to this bin (2):
- Dinv20338
- Dinv37780
